Lipoprotein biosynthesis (signal peptide cleavage) in Paramagnetospirillum caucaseum

Class: Protein modification. Proteins placed by automatic annotation (unreviewed entries).

Other members. Genes: lspA (H261_09147, M3ABQ7)
